A KEGG organism pathway
Organism: Candidatus Rickettsia kotlanii (Prokaryotes > Bacteria > Alphaproteobacteria > Rickettsia)
Derived from the reference map by orthology, which does not show that the pathway is active here.
Only part of this genome's gene assignments is listed here.

[Reaction sequence 1]
1) Pyruvate + Thiamin diphosphate => 2-(alpha-Hydroxyethyl)thiamine diphosphate. Pyruvate + Thiamin diphosphate <=> 2-(alpha-Hydroxyethyl)thiamine diphosphate + CO2 (R00014, EC 1.2.4.1). Catalysed by pyruvate dehydrogenase E1 component subunit alpha: pdhA (FLA4_07550); pyruvate dehydrogenase E1 component subunit beta: pdhB (FLA4_07560).
2) 2-(alpha-Hydroxyethyl)thiamine diphosphate + Enzyme N6-(lipoyl)lysine <=> [Dihydrolipoyllysine-residue acetyltransferase] S-acetyldihydrolipoyllysine + Thiamin diphosphate (R03270, EC 1.2.4.1). Catalysed by pyruvate dehydrogenase E1 component subunit alpha: pdhA; pyruvate dehydrogenase E1 component subunit beta: pdhB.
3) [Dihydrolipoyllysine-residue acetyltransferase] S-acetyldihydrolipoyllysine <=> Acetyl-CoA + Enzyme N6-(dihydrolipoyl)lysine. Acetyl-CoA + Enzyme N6-(dihydrolipoyl)lysine <=> CoA + [Dihydrolipoyllysine-residue acetyltransferase] S-acetyldihydrolipoyllysine (R02569, EC 2.3.1.12). Catalysed by pyruvate dehydrogenase E2 component (dihydrolipoyllysine-residue acetyltransferase): pdhC (FLA4_10720).
- Alternative to steps 1-3: Pyruvate => Acetyl-CoA. Pyruvate + CoA + NAD+ <=> Acetyl-CoA + CO2 + NADH + H+ (R00209, EC 1.2.1.104). Catalysed by pyruvate dehydrogenase E1 component subunit alpha: pdhA; pyruvate dehydrogenase E1 component subunit beta: pdhB; dihydrolipoyl dehydrogenase: FLA4_11060; pyruvate dehydrogenase E2 component (dihydrolipoyllysine-residue acetyltransferase): pdhC.
4) Enzyme N6-(dihydrolipoyl)lysine <=> Enzyme N6-(lipoyl)lysine. Enzyme N6-(dihydrolipoyl)lysine + NAD+ <=> Enzyme N6-(lipoyl)lysine + NADH + H+ (R07618, EC 1.8.1.4). Catalysed by dihydrolipoyl dehydrogenase: FLA4_11060.

[Further reactions]
- Pyruvate <=> Phosphoenolpyruvate. ATP + Pyruvate + Orthophosphate <=> AMP + Phosphoenolpyruvate + Diphosphate (R00206, EC 2.7.9.1). Catalysed by pyruvate, orthophosphate dikinase: ppdK (FLA4_10530).

This pathway is Glycolysis / Gluconeogenesis - Candidatus Rickettsia kotlanii.
KEGG pathway rkt00010
Class: Metabolism > Carbohydrate metabolism

[Modules complete in this genome]
- Pyruvate oxidation, pyruvate => acetyl-CoA (M00307)
